Organism: Oryza sativa Kitaake
Source: MapMan bin assignment (PLAZA 5.0)

Genes assigned to this bin (4):
OsKitaake06g120200, OsKitaake06g120600, OsKitaake06g121100, OsKitaake06g121250

MapMan bin: Protein modification > glycosylation > C-linked glycosylation > C-glucosyltransferase (CGT)
Identifier: 18.1.3.1
Parent bin: Protein modification > glycosylation > C-linked glycosylation
